Carnitine biosynthesis in Helicoverpa armigera

Class: Amine and polyamine biosynthesis. Proteins placed by automatic annotation (unreviewed entries).

Member: trimethyllysine dioxygenase (EC 1.14.11.8). Genes: HaOG204150 (B5X24_HaOG204150, A0A2W1BNY7)
  N(6),N(6),N(6)-trimethyl-L-lysine + 2-oxoglutarate + O2 = (3S)-3-hydroxy-N(6),N(6),N(6)-trimethyl-L-lysine + succinate + CO2 [RHEA:14181]
Other members. Genes: HaOG208821 (B5X24_HaOG208821, A0A2W1BFB3)
